A KEGG organism pathway
Organism: Lacticaseibacillus rhamnosus GG (Prokaryotes > Bacteria > Bacilli > Lacticaseibacillus)
Derived from the reference map by orthology, which does not show that the pathway is active here.

Reactions
- Acetyl-CoA => Acetoacetyl-CoA. 2 Acetyl-CoA <=> CoA + Acetoacetyl-CoA (R00238, EC 2.3.1.9). Catalysed by acetyl-CoA C-acetyltransferase: phbA (LGG_01839).
- 2-Phosphoglycolate => Glycolate. 2-Phosphoglycolate + H2O <=> Glycolate + Orthophosphate (R01334, EC 3.1.3.18). Catalysed by phosphoglycolate phosphatase: gph (LGG_00740).
- Glycolate + Oxygen <=> Glyoxylate + Hydrogen peroxide (R00475, EC 1.1.3.15). Catalysed by glycolate dehydrogenase FAD-linked subunit: LGG_02329, (EC.
- Glyoxylate + L-Glutamate => 2-Oxoglutarate + Glycine. Glycine + 2-Oxoglutarate <=> Glyoxylate + L-Glutamate (R00372, EC 2.6.1.-). Catalysed by 2-aminoadipate transaminase: avtA (LGG_02639).
- Glyoxylate => Glycine. L-Alanine + Glyoxylate <=> Pyruvate + Glycine (R00369, EC 2.6.1.-). Catalysed by 2-aminoadipate transaminase: avtA.
- Glycine => L-Serine. 5,10-Methylenetetrahydrofolate + Glycine + H2O <=> Tetrahydrofolate + L-Serine (R00945, EC 2.1.2.1). Catalysed by glycine hydroxymethyltransferase: glyA (LGG_01174).
- Glycine => Ammonia. Glycine + Tetrahydrofolate + NAD+ <=> 5,10-Methylenetetrahydrofolate + Ammonia + CO2 + NADH + H+ (R01221, EC 1.4.1.27). Catalysed by dihydrolipoyl dehydrogenase: pdhD (LGG_01323).
- Glycolate => Glyoxylate. Glycolate + Acceptor <=> Glyoxylate + Reduced acceptor (R00476, EC 1.1.99.14). Catalysed by glycolate dehydrogenase FAD-linked subunit: LGG_02329, (EC.
- L-Glutamate => L-Glutamine. ATP + L-Glutamate + Ammonia <=> ADP + Orthophosphate + L-Glutamine (R00253, EC 6.3.1.2). Catalysed by glutamine synthetase: glnA (LGG_00536), glnA (LGG_01696).
- 4-Hydroxy-2-oxoglutarate <=> Pyruvate + Glyoxylate (R00470, EC 4.1.3.42). Catalysed by 2-dehydro-3-deoxyphosphogluconate aldolase / (4S)-4-hydroxy-2-oxoglutarate aldolase: eda (LGG_00052), kdgA (LGG_02668).

Name of this pathway: Glyoxylate and dicarboxylate metabolism - Lacticaseibacillus rhamnosus GG
KEGG pathway lrh00630
Class: Metabolism > Carbohydrate metabolism
